Organism: Castanea mollissima
Source: PlantRegMap (part 6 of 8)

Genes with the motif in their promoter, continued:
g5433, maker-scaffold00813-snap-gene-0.50, maker-scaffold00760-snap-gene-0.44, g9926, maker-scaffold00437-augustus-gene-1.15, g10380, g72817, g21589, g1180, maker-scaffold03619-snap-gene-0.25, g41636, g75398, maker-scaffold01929-augustus-gene-0.26, g28412, maker-scaffold11691-snap-gene-0.10, g42438, maker-scaffold05004-snap-gene-0.13, g29061, augustus_masked-scaffold12619-abinit-gene-0.0, g17386, g44289, g67474, g27951, g65282, g28166,
augustus_masked-scaffold11284-abinit-gene-0.0, g47881, g20578, g13325, g78211, maker-scaffold20972-snap-gene-0.11, augustus_masked-scaffold04528-abinit-gene-0.5, g18393, maker-scaffold14626-augustus-gene-0.5, augustus_masked-scaffold08273-abinit-gene-0.1, g11561, g21677, maker-scaffold00087-snap-gene-0.45, g69673, g60997, g23038, g11400, maker-scaffold33639-snap-gene-0.3, g65547, maker-scaffold01683-augustus-gene-0.30, g33527, g76367, maker-scaffold20357-snap-gene-0.4, g42533, maker-scaffold01099-augustus-gene-0.44,
g46352, maker-scaffold04818-snap-gene-0.14, g20213, g11157, g60532, g41950, maker-scaffold00509-snap-gene-0.35, augustus_masked-scaffold07607-abinit-gene-0.4, g73503, g37988, g47958, g78413, g31861, g60180, augustus_masked-scaffold04766-abinit-gene-0.5, augustus_masked-scaffold00606-abinit-gene-0.17, g4486, maker-scaffold00013-snap-gene-0.34, snap_masked-scaffold23757-abinit-gene-0.1, g77178, augustus_masked-scaffold02605-abinit-gene-0.0, maker-scaffold17369-snap-gene-0.6, snap_masked-scaffold01008-abinit-gene-0.18, g55094, g10828,
g34705, g75239, augustus_masked-scaffold00217-abinit-gene-0.9, snap_masked-scaffold29135-abinit-gene-0.1, g78332, g13408, g4826, g9484, maker-scaffold04375-snap-gene-0.19, maker-scaffold00907-augustus-gene-0.43, g66394, g45624, maker-scaffold02529-snap-gene-0.28, g21483, g390, g72022, g24103, g71603, g77798, augustus_masked-scaffold10463-abinit-gene-0.0, g76498, g3831, augustus_masked-scaffold04744-abinit-gene-0.1, g55305, snap_masked-scaffold00172-abinit-gene-1.22,
maker-scaffold00563-augustus-gene-0.17, g64082, g45341, maker-scaffold14789-snap-gene-0.10, g17647, snap_masked-scaffold01457-abinit-gene-0.23, g5474, g30425, g46399, g18623, g39788, g77983, g7020, g42231, g1301, augustus_masked-scaffold05029-abinit-gene-0.4, g64684, snap_masked-scaffold07752-abinit-gene-0.6, augustus_masked-scaffold03247-abinit-gene-0.6, g43633, maker-scaffold01877-augustus-gene-0.16, g63885, g4444, maker-scaffold04456-augustus-gene-0.10, g71365,
snap_masked-scaffold02352-abinit-gene-0.12, snap_masked-scaffold00054-abinit-gene-1.24, g61147, g33686, g80005, maker-scaffold09465-snap-gene-0.15, g79263, g8989, g79353, g48287, augustus_masked-scaffold04080-abinit-gene-0.5, g72440, g35365, g274, augustus_masked-scaffold12803-abinit-gene-0.0, g75165, maker-scaffold14381-snap-gene-0.10, g24312, g48106, g7104, g27037, g41309, g9457, g80309, maker-scaffold04484-snap-gene-0.20,
g43648, g17862, g60743, g16826, g2373, maker-scaffold05419-snap-gene-0.10, g58912, g10939, maker-scaffold17841-augustus-gene-0.7, g50326, maker-scaffold02784-augustus-gene-0.30, g50665, g53638, augustus_masked-scaffold02098-abinit-gene-0.6, g2942, g6328, maker-scaffold02655-snap-gene-0.28, maker-scaffold01004-augustus-gene-0.40, maker-scaffold07571-snap-gene-0.11, maker-scaffold00335-snap-gene-1.7, maker-scaffold07340-augustus-gene-0.5, snap_masked-scaffold07827-abinit-gene-0.10, g23035, g9615, maker-scaffold01357-augustus-gene-0.45,
g36245, g79454, g7321, g44626, augustus_masked-scaffold00980-abinit-gene-0.8, augustus_masked-scaffold05278-abinit-gene-0.3, augustus_masked-scaffold12198-abinit-gene-0.0, maker-scaffold01190-snap-gene-0.33, maker-scaffold05894-snap-gene-0.11, snap_masked-scaffold03957-abinit-gene-0.22, maker-scaffold00223-snap-gene-0.22, g60146, g69352, g25086, g17012, maker-scaffold01703-snap-gene-0.40, g65194, maker-scaffold09412-snap-gene-0.15, g57508, g74068, augustus_masked-scaffold05415-abinit-gene-0.2, maker-scaffold00457-augustus-gene-1.13, g77640, g1222, g61500,
maker-scaffold01341-snap-gene-0.46, g307, maker-scaffold02981-snap-gene-0.26, maker-scaffold03931-snap-gene-0.16, snap_masked-scaffold01609-abinit-gene-0.19, maker-scaffold04102-augustus-gene-0.32, g57111, maker-scaffold03673-snap-gene-0.36, g30474, g65473, maker-scaffold03260-augustus-gene-0.21, g74340, g51461, g565, maker-scaffold02443-augustus-gene-0.21, augustus_masked-scaffold08026-abinit-gene-0.3, g34730, g77415, maker-scaffold09394-augustus-gene-0.14, augustus_masked-scaffold00240-abinit-gene-0.2, g44055, g12638, g32846, g3733, g3171,
g77285, g61485, g9519, g76846, g75932, g79366, g49095, g68416, snap_masked-scaffold06976-abinit-gene-0.7, g52635, augustus_masked-scaffold03954-abinit-gene-0.8, maker-scaffold01809-augustus-gene-0.17, augustus_masked-scaffold06416-abinit-gene-0.3, g6994, g76600, maker-scaffold00083-snap-gene-1.43, maker-scaffold03765-augustus-gene-0.26, maker-scaffold08230-snap-gene-0.8, g433, maker-scaffold11954-snap-gene-0.10, g15132, g65527, augustus_masked-scaffold02309-abinit-gene-0.12, g42146, maker-scaffold35714-augustus-gene-0.6,
augustus_masked-scaffold01984-abinit-gene-0.1, maker-scaffold20749-augustus-gene-0.1, augustus_masked-scaffold07205-abinit-gene-0.2, g77822, maker-scaffold04837-augustus-gene-0.20, maker-scaffold01333-augustus-gene-0.20, g73277, maker-scaffold30172-snap-gene-0.4, maker-scaffold03165-snap-gene-0.22, g41945, augustus_masked-scaffold38177-abinit-gene-0.0, maker-scaffold00775-snap-gene-0.39, g25954, g5217, g19442, augustus_masked-scaffold00092-abinit-gene-1.15, augustus_masked-scaffold10037-abinit-gene-0.0, g78638, g8427, g17774, maker-scaffold03709-augustus-gene-0.14, g50058, g40706, augustus_masked-scaffold00413-abinit-gene-1.1, g7077,
maker-scaffold25617-snap-gene-0.4, maker-scaffold21850-snap-gene-0.9, g70676, snap_masked-scaffold01307-abinit-gene-0.16, g61973, g31689, g44274, maker-scaffold02002-augustus-gene-0.33, g49020, augustus_masked-scaffold18133-abinit-gene-0.1, g60577, g19074, g12460, g18910, augustus_masked-scaffold00776-abinit-gene-0.9, g58318, g21733, g59725, g12388, maker-scaffold08930-augustus-gene-0.15, g66165, augustus_masked-scaffold25107-abinit-gene-0.0, maker-scaffold01154-augustus-gene-0.36, g34605, snap_masked-scaffold01377-abinit-gene-0.16,
g65475, maker-scaffold35776-snap-gene-0.7, maker-scaffold01859-augustus-gene-0.27, augustus_masked-scaffold32820-abinit-gene-0.0, snap_masked-scaffold08852-abinit-gene-0.4, g10603, snap_masked-scaffold07096-abinit-gene-0.8, maker-scaffold00232-augustus-gene-1.25, g8842, snap_masked-scaffold02216-abinit-gene-0.14, g26829, augustus_masked-scaffold02872-abinit-gene-0.1, g68726, maker-scaffold01259-augustus-gene-0.35, g34844, g68131, maker-scaffold04729-augustus-gene-0.13, g72150, g4067, g15606, g17698, maker-scaffold03700-snap-gene-0.23, augustus_masked-scaffold03334-abinit-gene-0.8, g34521, g55018,
maker-scaffold16308-augustus-gene-0.4, maker-scaffold00118-snap-gene-1.36, g53182, maker-scaffold04266-snap-gene-0.12, maker-scaffold09147-snap-gene-0.9, g43766, maker-scaffold20937-augustus-gene-0.3, g41867, augustus_masked-scaffold09240-abinit-gene-0.5, g75856, maker-scaffold00213-snap-gene-0.45, g59044, augustus_masked-scaffold17718-abinit-gene-0.0, g54324, maker-scaffold11897-augustus-gene-0.9, g40172, maker-scaffold06884-snap-gene-0.15, g38703, g48405, g41503, g49706, augustus_masked-scaffold00772-abinit-gene-0.5, maker-scaffold07741-augustus-gene-0.14, g80247, g55663,
snap_masked-scaffold01247-abinit-gene-0.32, maker-scaffold09270-snap-gene-0.9, g43996, g2491, augustus_masked-scaffold04230-abinit-gene-0.7, g19946, g48835, snap_masked-scaffold16156-abinit-gene-0.3, g64502, g66898, g5790, g23368, g78631, g60402, g11201, g67524, g20853, g21781, maker-scaffold05573-augustus-gene-0.15, maker-scaffold04049-snap-gene-0.25, augustus_masked-scaffold03430-abinit-gene-0.9, g51598, g57121, maker-scaffold01728-augustus-gene-0.23, g13616,
g36096, maker-scaffold02012-snap-gene-0.13, g14325, g51871, g51935, g80110, g19976, augustus_masked-scaffold02662-abinit-gene-0.6, maker-scaffold00814-augustus-gene-0.29, maker-scaffold01126-augustus-gene-0.34, maker-scaffold00232-snap-gene-0.46, g52759, g74756, maker-scaffold01036-snap-gene-0.38, augustus_masked-scaffold01855-abinit-gene-0.11, g30431, g56293, maker-scaffold16938-snap-gene-0.10, augustus_masked-scaffold00732-abinit-gene-0.0, g49413, g32714, g21748, snap_masked-scaffold16590-abinit-gene-0.2, g11256, maker-scaffold09714-augustus-gene-0.3,
maker-scaffold07626-snap-gene-0.7, g53992, g28835, augustus_masked-scaffold00158-abinit-gene-1.5, maker-scaffold05007-snap-gene-0.22, g6397, g28436, g21598, maker-scaffold06426-augustus-gene-0.4, g54975, g50143, g67134, maker-scaffold07895-snap-gene-0.12, g70144, g66750, g8774, maker-scaffold11610-snap-gene-0.7, g43658, g32665, g42557, g64359, g14735, g27649, g35846, snap_masked-scaffold19133-abinit-gene-0.4,
g22359, g60089, g6226, augustus_masked-scaffold00714-abinit-gene-0.0, g61579, maker-scaffold23726-snap-gene-0.3, maker-scaffold08468-augustus-gene-0.14, maker-scaffold00569-snap-gene-0.30, g64744, augustus_masked-scaffold14185-abinit-gene-0.0, maker-scaffold12855-augustus-gene-0.4, g945, augustus_masked-scaffold34747-abinit-gene-0.1, g75256, g31048, augustus_masked-scaffold33771-abinit-gene-0.0, g76555, snap_masked-scaffold08338-abinit-gene-0.5, g51578, maker-scaffold00359-snap-gene-1.13, maker-scaffold06215-snap-gene-0.16, g78161, g75841, maker-scaffold05435-augustus-gene-0.14, g74146,
g8461, maker-scaffold00235-augustus-gene-0.27, g28425, augustus_masked-scaffold04345-abinit-gene-0.0, augustus_masked-scaffold06655-abinit-gene-0.0, g72152, g56524, g3246, g68501, augustus_masked-scaffold00838-abinit-gene-0.12, maker-scaffold10590-snap-gene-0.5, g60497, g27675, g1609, g11326, g22815, g56418, g5171, g67781, g63664, g57996, maker-scaffold00393-snap-gene-1.15, g72444, g34501, g34245,
g67487, g73647, augustus_masked-scaffold01065-abinit-gene-0.12, snap_masked-scaffold04403-abinit-gene-0.10, g39023, maker-scaffold08779-snap-gene-0.12, g60158, maker-scaffold06382-augustus-gene-0.13, snap_masked-scaffold06015-abinit-gene-0.8, snap_masked-scaffold02730-abinit-gene-0.17, maker-scaffold01404-augustus-gene-0.39, g33120, g18132, g29580, g39763, g79076, g67132, g25217, g49402, g6831, g74662, maker-scaffold05181-snap-gene-0.18, g1939, g45631, g59547,
g14329, augustus_masked-scaffold03644-abinit-gene-0.3, g16788, augustus_masked-scaffold03175-abinit-gene-0.1, maker-scaffold00710-snap-gene-0.48, maker-scaffold04552-augustus-gene-0.18, maker-scaffold05228-augustus-gene-0.14, g53264, g7583, maker-scaffold03644-augustus-gene-0.21, g5695, g19360, g40493, g25382, augustus_masked-scaffold18550-abinit-gene-0.1, g25152, g18020, g70416, g25149, g68269, augustus_masked-scaffold00766-abinit-gene-0.13, g1015, g27992, augustus_masked-scaffold00937-abinit-gene-0.1, g57950,
g75483, g69404, g79673, g9641, g70158, augustus_masked-scaffold14368-abinit-gene-0.0, snap_masked-scaffold04694-abinit-gene-0.8, g29821, maker-scaffold08149-augustus-gene-0.6, maker-scaffold09031-augustus-gene-0.10, g12521, maker-scaffold01661-augustus-gene-0.16, g70726, g58978, g32268, maker-scaffold17157-snap-gene-0.6, maker-scaffold02258-augustus-gene-0.31, g5607, g46024, g10400, maker-scaffold00138-snap-gene-1.45, maker-scaffold06494-snap-gene-0.10, augustus_masked-scaffold08861-abinit-gene-0.0, g2310, maker-scaffold10127-augustus-gene-0.10,
maker-scaffold15608-snap-gene-0.9, maker-scaffold05076-snap-gene-0.16, snap_masked-scaffold00803-abinit-gene-0.30, g77856, g20450, g80008, maker-scaffold01748-augustus-gene-0.27, snap_masked-scaffold01806-abinit-gene-0.22, g48212, maker-scaffold04502-snap-gene-0.30, g13677, g57198, maker-scaffold00010-snap-gene-0.38, g75575, maker-scaffold06952-augustus-gene-0.16, augustus_masked-scaffold00813-abinit-gene-0.13, g66085, g77380, maker-scaffold00309-augustus-gene-1.20, g2601, g58256, g59271, g49068, snap_masked-scaffold36789-abinit-gene-0.1, g76789,
g69767, g61857, g380, g8676, g77635, maker-scaffold00009-snap-gene-0.38, augustus_masked-scaffold03034-abinit-gene-0.1, maker-scaffold00389-augustus-gene-1.14, g17213, g66614, g29823, g12132, g72527, augustus_masked-scaffold04984-abinit-gene-0.5, maker-scaffold06993-snap-gene-0.6, maker-scaffold03504-augustus-gene-0.28, g33232, g15353, g21220, g2839, g57144, g9654, g1715, g28740, snap_masked-scaffold00182-abinit-gene-0.25,
g51185, g73501, g28108, g51086, g43759, g7320, g22149, g32137, g18332, g42976, g79017, maker-scaffold02162-snap-gene-0.26, g78514, augustus_masked-scaffold02923-abinit-gene-0.10, maker-scaffold22544-augustus-gene-0.2, g21854, augustus_masked-scaffold16222-abinit-gene-0.2, snap_masked-scaffold02329-abinit-gene-0.10, augustus_masked-scaffold05381-abinit-gene-0.0, g29473, maker-scaffold07390-snap-gene-0.6, g43933, g13359, maker-scaffold06186-snap-gene-0.18, maker-scaffold01286-snap-gene-0.17,
g58196, maker-scaffold00229-augustus-gene-1.20, maker-scaffold10256-snap-gene-0.1, maker-scaffold10617-augustus-gene-0.7, g37638, g27811, maker-scaffold01544-snap-gene-0.34, g55824, g69583, g17535, maker-scaffold30255-snap-gene-0.6, maker-scaffold02977-augustus-gene-0.30, g4590, g58803, snap_masked-scaffold01610-abinit-gene-0.22, augustus_masked-scaffold06178-abinit-gene-0.1, g27934, maker-scaffold03218-augustus-gene-0.21, g55658, g67880, g31353, maker-scaffold06515-snap-gene-0.17, maker-scaffold00256-snap-gene-1.21, g65553, g3966,
maker-scaffold09023-augustus-gene-0.9, maker-scaffold01314-snap-gene-0.32, augustus_masked-scaffold07974-abinit-gene-0.0, maker-scaffold00997-snap-gene-0.21, augustus_masked-scaffold01821-abinit-gene-0.3, augustus_masked-scaffold12367-abinit-gene-0.0, g54548, augustus_masked-scaffold02457-abinit-gene-0.6, g76488, g48715, g69775, maker-scaffold06189-snap-gene-0.17, maker-scaffold05415-snap-gene-0.13, g14739, snap_masked-scaffold00634-abinit-gene-0.23, g56756, g11914, g22639, maker-scaffold00661-snap-gene-0.41, maker-scaffold02463-augustus-gene-0.31, g36259, g41314, g49062, maker-scaffold00970-augustus-gene-0.41, g42575,
g25419, g22541, maker-scaffold17492-augustus-gene-0.2, g69254, snap_masked-scaffold01276-abinit-gene-0.19, g53133, g10109, g1092, augustus_masked-scaffold02963-abinit-gene-0.7, g37324, g22905, g46954, maker-scaffold03366-augustus-gene-0.13, maker-scaffold08389-snap-gene-0.14, g69092, g50648, maker-scaffold08201-snap-gene-0.8, maker-scaffold00135-snap-gene-1.37, g16921, maker-scaffold03830-augustus-gene-0.16, g23128, maker-scaffold01856-augustus-gene-0.25, maker-scaffold04203-snap-gene-0.20, augustus_masked-scaffold00629-abinit-gene-0.26, maker-scaffold03113-snap-gene-0.23,
g74583, g36710, g63211, maker-scaffold01068-snap-gene-0.36, g551, g33886, g20219, g11913, g32474, g68787, g72948, g26893, g16320, g62722, g19578, g52070, g23871, g6746, maker-scaffold00664-augustus-gene-0.27, maker-scaffold08119-snap-gene-0.16, augustus_masked-scaffold00752-abinit-gene-0.8, g55294, g22673, maker-scaffold06550-augustus-gene-0.13, g61581,
maker-scaffold03024-snap-gene-0.23, g66298, g71576, g30859, g15120, maker-scaffold07576-augustus-gene-0.12, maker-scaffold05642-snap-gene-0.16, g47929, maker-scaffold01694-augustus-gene-0.39, g40892, g34289, maker-scaffold06991-snap-gene-0.13, g20959, g77966, g41650, maker-scaffold01783-snap-gene-0.30, g13928, g62433, maker-scaffold05144-augustus-gene-0.10, g25672, g46713, g68870, augustus_masked-scaffold03480-abinit-gene-0.1, maker-scaffold01543-snap-gene-0.26, g34923,
maker-scaffold00620-snap-gene-0.46, maker-scaffold00125-snap-gene-0.44, g19549, g52801, g35956, g2161, g31836, maker-scaffold00622-snap-gene-0.55, g20324, g79410, snap_masked-scaffold00385-abinit-gene-1.8, maker-scaffold00005-snap-gene-2.51, snap_masked-scaffold03590-abinit-gene-0.26, maker-scaffold10552-augustus-gene-0.3, augustus_masked-scaffold02588-abinit-gene-0.3, g50752, maker-scaffold02812-snap-gene-0.34, augustus_masked-scaffold07107-abinit-gene-0.1, g7205, g37978, g13871, g60237, maker-scaffold11218-snap-gene-0.15, snap_masked-scaffold34456-abinit-gene-0.1, g26346,
g36174, g9642, g48595, g75235, maker-scaffold14866-augustus-gene-0.5, maker-scaffold24117-snap-gene-0.7, g15673, g63223, maker-scaffold02646-snap-gene-0.22, g42190, g31098, g67790, g2558, g48543, g7463, g35403, maker-scaffold02601-snap-gene-0.25, augustus_masked-scaffold21075-abinit-gene-0.0, g25093, maker-scaffold11797-augustus-gene-0.7, maker-scaffold05864-augustus-gene-0.20, g63402, maker-scaffold06103-snap-gene-0.13, snap_masked-scaffold07576-abinit-gene-0.5, g35624,
snap_masked-scaffold02102-abinit-gene-0.16, snap_masked-scaffold01347-abinit-gene-0.20, g35614, g24033, g13508, g6557, maker-scaffold01558-snap-gene-0.26, maker-scaffold00918-augustus-gene-0.38, augustus_masked-scaffold08312-abinit-gene-0.1, maker-scaffold00562-augustus-gene-1.3, maker-scaffold03652-snap-gene-0.18, maker-scaffold31015-snap-gene-0.8, maker-scaffold00270-snap-gene-0.29, g547, maker-scaffold20515-snap-gene-0.4, g69845, g42365, g20732, g8413, maker-scaffold03570-augustus-gene-0.12, g22416, g76628, maker-scaffold05103-snap-gene-0.17, g42668, g69859,
g45264, g16158, augustus_masked-scaffold03363-abinit-gene-0.1, maker-scaffold11605-snap-gene-0.13, g76289, g30950, g52548, g42464, g12838, g79978, g25019, g79028, g8948, maker-scaffold16955-augustus-gene-0.3, g43171, augustus_masked-scaffold01686-abinit-gene-0.13, g52602, g56490, g53185, g49481, g22486, g51099, g72992, g15200, g60879,
maker-scaffold15687-snap-gene-0.7, maker-scaffold10619-snap-gene-0.13, augustus_masked-scaffold26965-abinit-gene-0.0, g30354, g41685, maker-scaffold04295-snap-gene-0.21, g50147, augustus_masked-scaffold00664-abinit-gene-0.3, g74139, snap_masked-scaffold00172-abinit-gene-1.21, g61070, g58684, maker-scaffold16129-augustus-gene-0.4, g67625, g62650, augustus_masked-scaffold17945-abinit-gene-0.2, augustus_masked-scaffold24009-abinit-gene-0.2, g61164, augustus_masked-scaffold10011-abinit-gene-0.2, g30223, g29135, maker-scaffold09862-snap-gene-0.8, maker-scaffold18037-snap-gene-0.3, augustus_masked-scaffold09209-abinit-gene-0.7, maker-scaffold01271-snap-gene-0.51,
g14526, g18519, maker-scaffold07832-augustus-gene-0.4, g15210, maker-scaffold00414-snap-gene-1.17, augustus_masked-scaffold03510-abinit-gene-0.6, g75599, g27879, augustus_masked-scaffold05080-abinit-gene-0.0, g22166, g79796, g42938, augustus_masked-scaffold01377-abinit-gene-0.7, maker-scaffold14418-snap-gene-0.5, maker-scaffold00251-augustus-gene-0.36, augustus_masked-scaffold00111-abinit-gene-1.9, maker-scaffold29725-snap-gene-0.3, g29424, maker-scaffold18475-augustus-gene-0.2, g51133, g61809, g21713, g10374, maker-scaffold20750-snap-gene-0.4, g6789,
g60567, augustus_masked-scaffold00638-abinit-gene-0.11, g44408, g69664, maker-scaffold04313-augustus-gene-0.19, g56934, g54774, g35512, augustus_masked-scaffold00114-abinit-gene-0.13, g39265, augustus_masked-scaffold00777-abinit-gene-0.12, g73088, g16730, g64858, g76376, g79761, g72394, maker-scaffold01064-snap-gene-0.50, g57711, maker-scaffold01240-snap-gene-0.25, g7106, maker-scaffold07400-augustus-gene-0.4, g54513, snap_masked-scaffold04616-abinit-gene-0.13, g16349,
g18922, maker-scaffold00566-augustus-gene-1.9, augustus_masked-scaffold03741-abinit-gene-0.3, maker-scaffold03378-augustus-gene-0.26, maker-scaffold02602-snap-gene-0.18, g14813, maker-scaffold05785-augustus-gene-0.10, maker-scaffold07962-snap-gene-0.14, g26116, g43002, maker-scaffold05863-augustus-gene-0.15, augustus_masked-scaffold01694-abinit-gene-0.11, snap_masked-scaffold00558-abinit-gene-0.16, augustus_masked-scaffold00215-abinit-gene-0.2, g24876, maker-scaffold10302-snap-gene-0.9, g54902, maker-scaffold09780-augustus-gene-0.8, g70934, g32348, maker-scaffold01603-augustus-gene-0.33, maker-scaffold12536-snap-gene-0.14, g17655, g20479, g56717,
g12463, g32413, g74382, g79588, augustus_masked-scaffold30607-abinit-gene-0.0, g2503, g22705, g55243, g71796, maker-scaffold01214-augustus-gene-0.34, g50995, g18934, g42869, augustus_masked-scaffold05394-abinit-gene-0.0, g75121, g58054, g59900, maker-scaffold02478-augustus-gene-0.27, g3044, maker-scaffold00899-augustus-gene-0.33, g17057, maker-scaffold21868-snap-gene-0.4, g14521, g68601, g47124,
augustus_masked-scaffold10461-abinit-gene-0.0, g17123, augustus_masked-scaffold05213-abinit-gene-0.6, maker-scaffold10661-augustus-gene-0.7, maker-scaffold04425-augustus-gene-0.12, maker-scaffold02003-snap-gene-0.27, g46579, maker-scaffold00503-augustus-gene-0.39, g76614, maker-scaffold26240-augustus-gene-0.2, maker-scaffold01184-snap-gene-0.31, augustus_masked-scaffold05702-abinit-gene-0.2, augustus_masked-scaffold02682-abinit-gene-0.7, g67876, augustus_masked-scaffold06497-abinit-gene-0.3, g54672, maker-scaffold08905-snap-gene-0.8, g62134, snap_masked-scaffold36646-abinit-gene-0.2, g17220, g31803, augustus_masked-scaffold06807-abinit-gene-0.0, g34776, g40316, g17444,
g57257, g7290, maker-scaffold00305-snap-gene-0.42, g16177, g20557, g53773, g7035, g67605, g16742, maker-scaffold10639-snap-gene-0.12, g26533, g62699, augustus_masked-scaffold01312-abinit-gene-0.11, g18058, g4355, g16391, maker-scaffold04448-snap-gene-0.14, g53171, maker-scaffold00917-snap-gene-0.41, g53190, snap_masked-scaffold10980-abinit-gene-0.13, g16428, g19557, maker-scaffold06514-snap-gene-0.10, maker-scaffold04746-snap-gene-0.20,
maker-scaffold04266-augustus-gene-0.11, g12529, maker-scaffold00209-snap-gene-1.34, snap_masked-scaffold14395-abinit-gene-0.3, augustus_masked-scaffold00732-abinit-gene-0.8, augustus_masked-scaffold32267-abinit-gene-0.1, maker-scaffold02134-snap-gene-0.23, g19416, g60371, g72647, g76249, maker-scaffold02303-augustus-gene-0.25, g12820, g60697, g48156, g1797, g55323, g52361, g35577, g38335, g12566, g5468, g4977, maker-scaffold29790-snap-gene-0.7, augustus_masked-scaffold06217-abinit-gene-0.0,
maker-scaffold00522-snap-gene-0.42, g69961, augustus_masked-scaffold01696-abinit-gene-0.16, g79946, g1501, g30937, snap_masked-scaffold00389-abinit-gene-0.13, g43274, maker-scaffold29617-augustus-gene-0.3, snap_masked-scaffold35232-abinit-gene-0.6, g37275, augustus_masked-scaffold01680-abinit-gene-0.0, g74898, maker-scaffold34174-augustus-gene-0.3, g38192, maker-scaffold02167-snap-gene-0.21, maker-scaffold07571-snap-gene-0.12, g25874, g39552, maker-scaffold02549-snap-gene-0.32, maker-scaffold09364-augustus-gene-0.6, maker-scaffold00147-snap-gene-1.33, g16461, g2832, snap_masked-scaffold03304-abinit-gene-0.20,
maker-scaffold03260-snap-gene-0.24, maker-scaffold04234-augustus-gene-0.14, g37859, augustus_masked-scaffold00243-abinit-gene-1.7, g39344, g49787, snap_masked-scaffold28692-abinit-gene-0.6, maker-scaffold05290-snap-gene-0.24, g58545, g31208, maker-scaffold00341-augustus-gene-1.13, g62237, augustus_masked-scaffold11778-abinit-gene-0.1, g64702, g79680, maker-scaffold07308-snap-gene-0.10, maker-scaffold00396-augustus-gene-0.31, g40454, g55648, g29725, maker-scaffold21636-snap-gene-0.5, g3343, g41930, maker-scaffold08272-snap-gene-0.6, g71638,
snap_masked-scaffold03415-abinit-gene-0.9, g57712, g73607, g36303, maker-scaffold02893-snap-gene-0.47, g39584, maker-scaffold00859-augustus-gene-0.54, g68939, g48515, g76474, augustus_masked-scaffold01807-abinit-gene-0.2, augustus_masked-scaffold02199-abinit-gene-0.13, snap_masked-scaffold02339-abinit-gene-0.18, g29097, maker-scaffold01446-augustus-gene-0.39, maker-scaffold08096-snap-gene-0.22, g52465, maker-scaffold34918-snap-gene-0.2, g62371, g39559, g54190, maker-scaffold03259-augustus-gene-0.38, maker-scaffold34022-augustus-gene-0.2, maker-scaffold00602-snap-gene-0.59, g55602,
augustus_masked-scaffold04832-abinit-gene-0.2, maker-scaffold05517-snap-gene-0.18, g45195, maker-scaffold15787-snap-gene-0.7, g79676, augustus_masked-scaffold02074-abinit-gene-0.6, g8620, maker-scaffold08197-augustus-gene-0.9, augustus_masked-scaffold04656-abinit-gene-0.0, maker-scaffold00681-snap-gene-0.21, g10241, g15208, augustus_masked-scaffold02790-abinit-gene-0.8, augustus_masked-scaffold05156-abinit-gene-0.3, g61323, g71692, g79963, maker-scaffold37622-snap-gene-0.1, g6614, snap_masked-scaffold09803-abinit-gene-0.10, maker-scaffold01403-snap-gene-0.33, g13600, maker-scaffold00817-snap-gene-0.52, g60130, maker-scaffold03930-augustus-gene-0.12,
g46648, g77027, maker-scaffold23682-snap-gene-0.3, g75195, g8793, g36638, g78584, g8256, g25290, g9887, g78873, g34516, g11057, g2590, g65001, g40894, maker-scaffold03620-augustus-gene-0.13, g52775, g66890, g4390, g59498, augustus_masked-scaffold09285-abinit-gene-0.2, g47094, augustus_masked-scaffold12722-abinit-gene-0.2, g78366,
maker-scaffold04980-augustus-gene-0.6, maker-scaffold11641-snap-gene-0.9, g68134, snap_masked-scaffold05513-abinit-gene-0.13, g72313, g79355, g44957, g62651, g5100, g5371, g50173, g42025, g69944, g79921, maker-scaffold06928-augustus-gene-0.20, g31290, g33247, snap_masked-scaffold31522-abinit-gene-0.3, g66215, augustus_masked-scaffold00083-abinit-gene-1.5, maker-scaffold06651-snap-gene-0.9, augustus_masked-scaffold16768-abinit-gene-0.1, maker-scaffold04611-snap-gene-0.17, maker-scaffold07929-augustus-gene-0.14, maker-scaffold04889-snap-gene-0.30,
g46581, maker-scaffold02059-augustus-gene-0.36, maker-scaffold00618-snap-gene-0.47, maker-scaffold01302-augustus-gene-0.35, g27410, g3675, g51573, maker-scaffold00807-snap-gene-0.30, g61899, g22849, maker-scaffold00213-snap-gene-0.44, augustus_masked-scaffold06487-abinit-gene-0.1, augustus_masked-scaffold01371-abinit-gene-0.8, g30725, g59942, maker-scaffold07949-snap-gene-0.12, g29731, g38672, g41823, g71779, maker-scaffold05333-snap-gene-0.22, g43270, g2227, maker-scaffold05654-augustus-gene-0.11, maker-scaffold00293-augustus-gene-0.34

Regulon: maker-scaffold00548-augustus-gene-0.36 targets
